# Nutrient uptake > sulfur assimilation > sulfite detoxification

Organism: Manihot esculenta
Source: MapMan bin assignment (MapMan store resource 540)

Nutrient uptake > sulfur assimilation > sulfite detoxification > sulfite oxidase (2):
LOC110604946, LOC110602129

Identifier: 25.2.2
Parent bin: Nutrient uptake > sulfur assimilation
Child terms with annotated genes: Nutrient uptake > sulfur assimilation > sulfite detoxification > sulfite oxidase (2)
